UDP-alpha-D-glucuronate biosynthesis in Pseudomonas kribbensis

Class: Nucleotide-sugar biosynthesis. Proteins placed by automatic annotation (unreviewed entries).

Sub-pathway: UDP-alpha-D-glucuronate from UDP-alpha-D-glucose
Step 1 of 1: UDP-glucose 6-dehydrogenase (EC 1.1.1.22). Genes: DLD99_10785 (A0A345RNS0), DLD99_14990 (A0A345RR06)
  UDP-alpha-D-glucose + 2 NAD(+) + H2O = UDP-alpha-D-glucuronate + 2 NADH + 3 H(+) [RHEA:23596]
